Aminoacyl-tRNA synthetases in Pannonibacter phragmitetus 31801

Genome GCF_001484065.1 (Alphaproteobacteria); 22 of 26 orthologous groups present.

- AlaS, Alanyl-tRNA synthetase (COG0013; EC 6.1.1.7): APZ00_RS15165 (WP_058899439.1, 885 aa)
- ArgS, Arginyl-tRNA synthetase (COG0018; EC 6.1.1.19): APZ00_RS19015 (WP_058900828.1, 588 aa)
- AspS, Aspartyl-tRNA synthetase (COG0173; EC 6.1.1.12): APZ00_RS18545 (WP_058900813.1, 593 aa)
- CysS, Cysteinyl-tRNA synthetase (COG0215; EC 6.1.1.16): APZ00_RS22545 (WP_058900286.1, 520 aa)
- GatA, Asp-tRNAAsn/Glu-tRNAGln amidotransferase A subunit or related amidase (COG0154; EC 6.3.5.7): APZ00_RS18280 (WP_082676034.1, 482 aa), APZ00_RS18480 (WP_247647834.1, 505 aa), APZ00_RS19370 (WP_058899901.1, 387 aa), APZ00_RS19520 (WP_058899916.1, 390 aa), APZ00_RS19895 (WP_058899961.1, 490 aa), APZ00_RS20485 (WP_099052123.1, 473 aa), APZ00_RS20500 (WP_058900051.1, 457 aa), APZ00_RS23760 (WP_058900437.1, 599 aa)
- GatB, Asp-tRNAAsn/Glu-tRNAGln amidotransferase B subunit (COG0064): APZ00_RS19825 (WP_058899953.1, 493 aa)
- GatC, Asp-tRNAAsn/Glu-tRNAGln amidotransferase C subunit (COG0721): APZ00_RS19900 (WP_019966277.1, 95 aa)
- GlyS, Glycyl-tRNA synthetase beta subunit (COG0751; EC 6.1.1.14): APZ00_RS00835 (WP_058897794.1, 692 aa)
- GlyQ, Glycyl-tRNA synthetase alpha subunit (COG0752; EC 6.1.1.14): APZ00_RS00825 (WP_058897792.1, 318 aa)
- HisS, Histidyl-tRNA synthetase (COG0124; EC 6.1.1.21): APZ00_RS01510 (WP_058897874.1, 529 aa)
- IleS, Isoleucyl-tRNA synthetase (COG0060; EC 6.1.1.5): APZ00_RS01280 (WP_058897846.1, 992 aa)
- LeuS, Leucyl-tRNA synthetase (COG0495; EC 6.1.1.4): APZ00_RS06585 (WP_050474037.1, 868 aa)
- LysS, Lysyl-tRNA synthetase (class I) (COG1384; EC 6.1.1.6): APZ00_RS00375 (WP_058897734.1, 552 aa)
- MetG, Methionyl-tRNA synthetase (COG0143; EC 6.1.1.10): APZ00_RS18340 (WP_058899784.1, 518 aa)
- PheS, Phenylalanyl-tRNA synthetase alpha subunit (COG0016; EC 6.1.1.20): APZ00_RS03590 (WP_058898071.1, 360 aa)
- PheT, Phenylalanyl-tRNA synthetase beta subunit (COG0072; EC 6.1.1.20): APZ00_RS03595 (WP_058898072.1, 805 aa)
- ProS, Prolyl-tRNA synthetase (COG0442; EC 6.1.1.15): APZ00_RS17590 (WP_058899702.1, 442 aa)
- SerS, Seryl-tRNA synthetase (COG0172; EC 6.1.1.11): APZ00_RS04230 (WP_050474359.1, 302 aa), APZ00_RS18965 (WP_058899854.1, 428 aa)
- TrpS, Tryptophanyl-tRNA synthetase (COG0180; EC 6.1.1.2): APZ00_RS06305 (WP_058898391.1, 359 aa)
- TyrS, Tyrosyl-tRNA synthetase (COG0162; EC 6.1.1.1): APZ00_RS00895 (WP_247647855.1, 425 aa), APZ00_RS17405 (WP_058899692.1, 417 aa)
- ThrS, Threonyl-tRNA synthetase (COG0441; EC 6.1.1.3): APZ00_RS21875 (WP_058900206.1, 660 aa)
- ValS, Valyl-tRNA synthetase (COG0525; EC 6.1.1.9): APZ00_RS21420 (WP_058900173.1, 943 aa)
Not found in this genome: AsnS (COG0017), GRS1 (COG0423), LysU (COG1190), SepRS (COG2024)
